L-arginine biosynthesis in Robbsia andropogonis

Class: Amino-acid biosynthesis. Proteins placed by automatic annotation (unreviewed entries).

Sub-pathway: N(2)-acetyl-L-ornithine from L-glutamate
Step 1 of 4: amino-acid N-acetyltransferase (EC 2.3.1.1). Genes: argA (WM40_16320, A0A0F5JY86)
  L-glutamate + acetyl-CoA = N-acetyl-L-glutamate + CoA + H(+) [RHEA:24292]
Step 1 of 4: amino-acid N-acetyltransferase (EC 2.3.1.1); glutamate N-acetyltransferase (EC 2.3.1.35). Genes: argJ (WM40_20565, A0A0F5JW54)
  L-glutamate + acetyl-CoA = N-acetyl-L-glutamate + CoA + H(+) [RHEA:24292]
  N(2)-acetyl-L-ornithine + L-glutamate = N-acetyl-L-glutamate + L-ornithine [RHEA:15349]
Step 2 of 4: acetylglutamate kinase (EC 2.7.2.8). Genes: argB (WM40_04000, A0A0F5K500)
  N-acetyl-L-glutamate + ATP = N-acetyl-L-glutamyl 5-phosphate + ADP [RHEA:14629]
Step 3 of 4: N-acetyl-gamma-glutamyl-phosphate reductase (EC 1.2.1.38). Genes: argC (WM40_01400, A0A0F5K6Y6)
  N-acetyl-L-glutamate 5-semialdehyde + phosphate + NADP(+) = N-acetyl-L-glutamyl 5-phosphate + NADPH + H(+) [RHEA:21588]
Step 4 of 4: acetylornithine transaminase (EC 2.6.1.11). Genes: argD (WM40_16495, A0A0F5JXH4)
  N(2)-acetyl-L-ornithine + 2-oxoglutarate = N-acetyl-L-glutamate 5-semialdehyde + L-glutamate [RHEA:18049]

Sub-pathway: carbamoyl phosphate from bicarbonate
Step 1 of 1: carbamoyl-phosphate synthase (glutamine-hydrolyzing) (EC 6.3.5.5). Genes: carA (WM40_08250, A0A0F5K1T4)
  hydrogencarbonate + L-glutamine + 2 ATP + H2O = carbamoyl phosphate + L-glutamate + 2 ADP + phosphate + 2 H(+) [RHEA:18633]
  L-glutamine + H2O = L-glutamate + NH4(+) [RHEA:15889]
Step 1 of 1: carbamoyl-phosphate synthase (glutamine-hydrolyzing) (EC 6.3.5.5); carbamoyl-phosphate synthase (ammonia) (EC 6.3.4.16). Genes: carB (WM40_08245, A0A0F5K3E2)
  hydrogencarbonate + L-glutamine + 2 ATP + H2O = carbamoyl phosphate + L-glutamate + 2 ADP + phosphate + 2 H(+) [RHEA:18633]
  hydrogencarbonate + NH4(+) + 2 ATP = carbamoyl phosphate + 2 ADP + phosphate + 2 H(+) [RHEA:18029]

Sub-pathway: L-arginine from L-ornithine and carbamoyl phosphate
Step 1 of 3: ornithine carbamoyltransferase (EC 2.1.3.3). Genes: WM40_13885 (A0A0F5JZ42)
  carbamoyl phosphate + L-ornithine = L-citrulline + phosphate + H(+) [RHEA:19513]
Step 2 of 3: argininosuccinate synthase (EC 6.3.4.5). Genes: argG (WM40_13880, A0A0F5JZU2)
  L-citrulline + L-aspartate + ATP = 2-(N(omega)-L-arginino)succinate + AMP + diphosphate + H(+) [RHEA:10932]
Step 3 of 3: argininosuccinate lyase (EC 4.3.2.1). Genes: argH (WM40_23515, A0A0F5JUP9)
  2-(N(omega)-L-arginino)succinate = fumarate + L-arginine [RHEA:24020]
